Organism: Methylobacterium tarhaniae. Proteins placed by automatic annotation (unreviewed entries).

Sub-pathway: N(2)-acetyl-L-ornithine from L-glutamate
Step 1 of 4: amino-acid N-acetyltransferase (EC 2.3.1.1); glutamate N-acetyltransferase (EC 2.3.1.35). Genes: argJ (VQ03_17295, A0A0J6SXR3)
  L-glutamate + acetyl-CoA = N-acetyl-L-glutamate + CoA + H(+) [RHEA:24292]
  N(2)-acetyl-L-ornithine + L-glutamate = N-acetyl-L-glutamate + L-ornithine [RHEA:15349]
Step 2 of 4: acetylglutamate kinase (EC 2.7.2.8). Genes: argB (VQ03_06080, A0A0J6TDE2)
  N-acetyl-L-glutamate + ATP = N-acetyl-L-glutamyl 5-phosphate + ADP [RHEA:14629]
Step 3 of 4: N-acetyl-gamma-glutamyl-phosphate reductase (EC 1.2.1.38). Genes: argC (VQ03_12105, A0A0J6T6W2), argC (VQ03_06435, A0A0J6TDU4)
  N-acetyl-L-glutamate 5-semialdehyde + phosphate + NADP(+) = N-acetyl-L-glutamyl 5-phosphate + NADPH + H(+) [RHEA:21588]
Step 4 of 4: acetylornithine transaminase (EC 2.6.1.11). Genes: argD (VQ03_06295, A0A0J6TDW4)
  N(2)-acetyl-L-ornithine + 2-oxoglutarate = N-acetyl-L-glutamate 5-semialdehyde + L-glutamate [RHEA:18049]

Sub-pathway: carbamoyl phosphate from bicarbonate
Step 1 of 1: carbamoyl-phosphate synthase (glutamine-hydrolyzing) (EC 6.3.5.5). Genes: carA (VQ03_03000, A0A0J6VYQ7)
  hydrogencarbonate + L-glutamine + 2 ATP + H2O = carbamoyl phosphate + L-glutamate + 2 ADP + phosphate + 2 H(+) [RHEA:18633]
  L-glutamine + H2O = L-glutamate + NH4(+) [RHEA:15889]
Step 1 of 1: carbamoyl-phosphate synthase (glutamine-hydrolyzing) (EC 6.3.5.5); carbamoyl-phosphate synthase (ammonia) (EC 6.3.4.16). Genes: carB (VQ03_15120, A0A0J6T1T2)
  hydrogencarbonate + L-glutamine + 2 ATP + H2O = carbamoyl phosphate + L-glutamate + 2 ADP + phosphate + 2 H(+) [RHEA:18633]
  hydrogencarbonate + NH4(+) + 2 ATP = carbamoyl phosphate + 2 ADP + phosphate + 2 H(+) [RHEA:18029]

Sub-pathway: L-arginine from L-ornithine and carbamoyl phosphate
Step 2 of 3: argininosuccinate synthase (EC 6.3.4.5). Genes: argG (VQ03_08710, A0A0J6VVD0)
  L-citrulline + L-aspartate + ATP = 2-(N(omega)-L-arginino)succinate + AMP + diphosphate + H(+) [RHEA:10932]
Step 3 of 3: argininosuccinate lyase (EC 4.3.2.1). Genes: argH (VQ03_07745, A0A0J6TD87), argH (VQ03_02710, A0A0J6TEV1)
  2-(N(omega)-L-arginino)succinate = fumarate + L-arginine [RHEA:24020]

Pathway: L-arginine biosynthesis (amino-acid biosynthesis) in Methylobacterium tarhaniae.
